Organism: Marivivens LCG002, genome GCF_030264275.1 (Alphaproteobacteria); 4 of 4 orthologous groups of one pathway present.

- SerA, Phosphoglycerate dehydrogenase (COG0111; EC 1.1.1.95): QQG91_RS00265 (WP_285770984.1, 531 aa), QQG91_RS01815 (WP_285771279.1, 309 aa), QQG91_RS08940 (WP_285769881.1, 324 aa)
- SerC, Phosphoserine aminotransferase (COG1932; EC 2.6.1.52): QQG91_RS00270 (WP_285770985.1, 380 aa)
- SerB, Phosphoserine phosphatase (COG0560; EC 3.1.3.3): QQG91_RS00280 (WP_285770987.1, 291 aa)
- GlyA, Glycine/serine hydroxymethyltransferase (COG0112; EC 2.1.2.1): QQG91_RS03170 (WP_285771536.1, 429 aa)

Pathway or system: Serine biosynthesis.
